Tricarboxylic acid cycle in Paenisporosarcina cavernae

Class: Carbohydrate metabolism. Proteins placed by automatic annotation (unreviewed entries).

Sub-pathway: (S)-malate from fumarate
Step 1 of 1: fumarate hydratase (EC 4.2.1.2). Genes: fumC (D3873_01525, A0A385YSI2)
  (S)-malate = fumarate + H2O [RHEA:12460]

Sub-pathway: oxaloacetate from (S)-malate (quinone route)
Step 1 of 1: malate dehydrogenase (quinone) (EC 1.1.5.4). Genes: mqo (D3873_00840, A0A385YSR4)
  (S)-malate + a quinone = a quinol + oxaloacetate [RHEA:46012]

Sub-pathway: isocitrate from oxaloacetate
Step 1 of 2: citrate synthase (unknown stereospecificity) (EC 2.3.3.16); citrate (Si)-synthase (EC 2.3.3.1). Genes: D3873_07950 (A0A385YTJ1), D3873_12290 (A0A385YWB0)
  oxaloacetate + acetyl-CoA + H2O = citrate + CoA + H(+) [RHEA:16845]
Step 2 of 2: aconitate hydratase (EC 4.2.1.3). Genes: acnA (D3873_06170, A0A385YU81)
  citrate = D-threo-isocitrate [RHEA:10336]

Sub-pathway: succinate from succinyl-CoA (ligase route)
Step 1 of 1: succinate--CoA ligase (ADP-forming) (EC 6.2.1.5); succinate--CoA ligase (GDP-forming) (EC 6.2.1.4). Genes: sucC (D3873_04775, A0A385YTI3), sucD (D3873_04780, A0A385YU73)
  succinate + ATP + CoA = succinyl-CoA + ADP + phosphate [RHEA:17661]
  GTP + succinate + CoA = succinyl-CoA + GDP + phosphate [RHEA:22120]
